Sulfur amino acid metabolism

Organism: Plasmodium falciparum
Source: Reactome R-PFA-1614635; GO: sulfur amino acid metabolic process (GO:0000096)

Inferred computationally, by protein orthology, from the curated human pathway; names of forms and residue numbers follow that pathway's proteins.

Part of: Amino acid and derivative metabolism
Sub-pathways:
- Degradation of cysteine and homocysteine

PMID: 16702333

Steps:

Reaction 1: MAT1A multimers transfer Ado from ATP to L-Met
Equation: L-Met + ATP + H2O -> Pi + PPi + SAM
Compartment: cytosol
Catalysed by: MAT1A multimers, methionine adenosyltransferase activity (EC 2.5.1.6)
Where:
  L-Met = L-methionine zwitterion
  SAM = S-adenosyl-L-methionine zwitterion
  MAT1A multimers = any of MAT1A:K+:2Mg2+ tetramer, MAT1A:K+:2Mg2+ dimer
  MAT1A:K+:2Mg2+ tetramer = complex of 4 MAT1A:K+:2Mg2+
  MAT1A:K+:2Mg2+ = complex of MAT1A (PF3D7_0922200), K+, 2 Mg2+
  MAT1A:K+:2Mg2+ dimer = complex of 2 MAT1A:K+:2Mg2+
PMID: 12163696, 9175157
Leads on, in another pathway, to: SLC25A26 exchanges cytosolic AdoMet for mitochondrial AdoHcy (in Organic cation transport)

Members (sub-pathways included) (2): PF3D7_0922200, PF3D7_1206400